Pathway: Glycine, serine and threonine metabolism - Drosophila pseudoobscura
KEGG pathway dpo00260
Organism: Drosophila pseudoobscura (Eukaryotes > Animals > Insects > Diptera)
The steps and any description are KEGG's general ones. This genome's genes are matched to them by orthology.
Class: Metabolism > Amino acid metabolism

Serine is derived from 3-phospho-D-glycerate, an intermediate of glycolysis, and glycine is derived from serine. Threonine is an essential amino acid, which animals cannot synthesize. In bacteria and plants, threonine is derived from aspartate.

Serine biosynthesis, glycerate-3P => serine (module M00020, complete in this genome):
(1) 3-Phospho-D-glycerate <=> 3-Phosphonooxypyruvate. 3-Phospho-D-glycerate + NAD+ <=> 3-Phosphonooxypyruvate + NADH + H+ (R01513, EC 1.1.1.95). Catalysed by D-3-phosphoglycerate dehydrogenase / 2-oxoglutarate reductase: 4817059.
(2) 3-Phosphonooxypyruvate <=> O-Phospho-L-serine. O-Phospho-L-serine + 2-Oxoglutarate <=> 3-Phosphonooxypyruvate + L-Glutamate (R04173, EC 2.6.1.52). Catalysed by phosphoserine aminotransferase: 4800458.
(3) O-Phospho-L-serine => L-Serine. O-Phospho-L-serine + H2O <=> L-Serine + Orthophosphate (R00582, EC 3.1.3.3). Catalysed by phosphoserine phosphatase: aay (4814146).

Glycine cleavage system (module M00621, complete in this genome):
(1) Glycine + Lipoylprotein <=> [Protein]-S8-aminomethyldihydrolipoyllysine + CO2 (R03425, EC 1.4.4.2). Catalysed by glycine cleavage system P protein (glycine dehydrogenase): 6897009.
(2) [Protein]-S8-aminomethyldihydrolipoyllysine + Tetrahydrofolate <=> Dihydrolipoylprotein + 5,10-Methylenetetrahydrofolate + Ammonia (R04125, EC 2.1.2.10). Catalysed by glycine cleavage system T protein (aminomethyltransferase): 4816772.
(3) Dihydrolipoylprotein => Lipoylprotein. Dihydrolipoylprotein + NAD+ <=> Lipoylprotein + NADH + H+ (R03815, EC 1.8.1.4). Catalysed by dihydrolipoyl dehydrogenase: 4813108.
(4) From the substrate of step 2: Glycine + Tetrahydrofolate => Ammonia + 5,10-Methylenetetrahydrofolate. Glycine + Tetrahydrofolate + NAD+ <=> 5,10-Methylenetetrahydrofolate + Ammonia + CO2 + NADH + H+ (R01221, EC 1.4.1.27). Catalysed by glycine cleavage system P protein (glycine dehydrogenase): 6897009; dihydrolipoyl dehydrogenase: 4813108; glycine cleavage system T protein (aminomethyltransferase): 4816772; glycine cleavage system H protein: ppl (4813801).

Cysteine biosynthesis, homocysteine + serine => cysteine (module M00338, complete in this genome):
(1) L-Serine + L-Homocysteine => L-Cystathionine. L-Serine + L-Homocysteine <=> L-Cystathionine + H2O (R01290, EC 4.2.1.22). Catalysed by cystathionine beta-synthase: Cbs (4814369).
(2) L-Cystathionine <=> L-Cysteine. L-Cystathionine + H2O <=> L-Cysteine + Ammonia + 2-Oxobutanoate (R01001, EC 4.4.1.1). Catalysed by cystathionine gamma-lyase: Cth (6899855).

Further reactions:
Glycine <=> L-Serine. 5,10-Methylenetetrahydrofolate + Glycine + H2O <=> Tetrahydrofolate + L-Serine (R00945, EC 2.1.2.1). Catalysed by glycine hydroxymethyltransferase: Shmt (4815362).
L-Serine => Pyruvate. L-Serine <=> Pyruvate + Ammonia (R00220, EC 4.3.1.19). Catalysed by threonine dehydratase: Srr (4800603).
Sarcosine => Glycine. Sarcosine + Tetrahydrofolate + Electron-transferring flavoprotein <=> Glycine + 5,10-Methylenetetrahydrofolate + Reduced electron-transferring flavoprotein (R00611, EC 1.5.8.3). Catalysed by sarcosine dehydrogenase: Sardh (4805367).
Betaine aldehyde => Betaine. Betaine aldehyde + NAD+ + H2O <=> Betaine + NADH + 2 H+ (R02565, EC 1.2.1.8). Catalysed by aldehyde dehydrogenase family 7 member A1: Aldh7A1 (4811866).
Betaine aldehyde => Betaine. Betaine aldehyde + NADP+ + H2O <=> Betaine + NADPH + 2 H+ (R02566, EC 1.2.1.8). Catalysed by aldehyde dehydrogenase family 7 member A1: Aldh7A1.
L-Threonine <=> Glycine. L-Threonine <=> Glycine + Acetaldehyde (R00751, EC 4.1.2.48). Catalysed by threonine aldolase: 4800558.
Glycine => Glyoxylate. Glycine + H2O + Oxygen <=> Glyoxylate + Ammonia + Hydrogen peroxide (R00366, EC 1.4.3.3). Catalysed by D-amino-acid oxidase: Daao2 (4816254).
Glycine <=> Sarcosine. S-Adenosyl-L-methionine + Glycine <=> S-Adenosyl-L-homocysteine + Sarcosine (R00367, EC 2.1.1.20). Catalysed by glycine N-methyltransferase: Gnmt (4800872).
Glycine <=> L-2-Amino-3-oxobutanoic acid. Acetyl-CoA + Glycine <=> CoA + L-2-Amino-3-oxobutanoic acid (R00371, EC 2.3.1.29). Catalysed by glycine C-acetyltransferase: Gcat (4812179).
Aminoacetone => Methylglyoxal. Aminoacetone + H2O + Oxygen <=> Methylglyoxal + Ammonia + Hydrogen peroxide (R02529, EC 1.4.3.4). Catalysed by monoamine oxidase: shps (4801719).
Glycine <=> Glyoxylate. Glycine + 2-Oxoglutarate <=> Glyoxylate + L-Glutamate (R00372, EC 2.6.1.44). Catalysed by alanine-glyoxylate transaminase / (R)-3-amino-2-methylpropionate-pyruvate transaminase: 4812476; alanine-glyoxylate transaminase / serine-glyoxylate transaminase / serine-pyruvate transaminase: Agxt (4815563).
Glycine => 5-Aminolevulinate. Succinyl-CoA + Glycine <=> 5-Aminolevulinate + CoA + CO2 (R00830, EC 2.3.1.37). Catalysed by 5-aminolevulinate synthase: Alas (4804282).
Glycine <=> L-Allothreonine. L-Allothreonine <=> Glycine + Acetaldehyde (R06171, EC 4.1.2.48). Catalysed by threonine aldolase: 4800558.
L-Threonine => 2-Oxobutanoate. L-Threonine <=> 2-Oxobutanoate + Ammonia (R00996, EC 4.3.1.19). Catalysed by threonine dehydratase: Srr.
L-Threonine => L-2-Amino-3-oxobutanoic acid. L-Threonine + NAD+ <=> L-2-Amino-3-oxobutanoic acid + NADH + H+ (R01465, EC 1.1.1.103). Catalysed by threonine 3-dehydrogenase: Tdh (4812230).
L-Serine <=> Hydroxypyruvate. L-Serine + Pyruvate <=> Hydroxypyruvate + L-Alanine (R00585, EC 2.6.1.51). Catalysed by alanine-glyoxylate transaminase / serine-glyoxylate transaminase / serine-pyruvate transaminase: Agxt.
L-Serine <=> Glycine. L-Serine + Glyoxylate <=> Hydroxypyruvate + Glycine (R00588, EC 2.6.1.45). Catalysed by alanine-glyoxylate transaminase / serine-glyoxylate transaminase / serine-pyruvate transaminase: Agxt.
L-Serine => L-Cysteine. L-Serine + Hydrogen sulfide <=> L-Cysteine + H2O (R00891, EC 4.2.1.22). Catalysed by cystathionine beta-synthase: Cbs.
D-Glycerate <=> Hydroxypyruvate. D-Glycerate + NAD+ <=> Hydroxypyruvate + NADH + H+ (R01388, EC 1.1.1.81). Catalysed by glyoxylate/hydroxypyruvate reductase: 4802055, 4817036, 4817449.
D-Glycerate <=> Hydroxypyruvate. D-Glycerate + NADP+ <=> Hydroxypyruvate + NADPH + H+ (R01392, EC 1.1.1.79, 1.1.1.81). Catalysed by glyoxylate/hydroxypyruvate reductase: 4802055, 4817036, 4817449.
D-Glycerate => 2-Phospho-D-glycerate. D-Glycerate + ATP <=> 2-Phospho-D-glycerate + ADP (R08572, EC 2.7.1.165). Catalysed by glycerate 2-kinase: 4816275.
2-Phospho-D-glycerate <=> 3-Phospho-D-glycerate (R01518, EC 5.4.2.11). Catalysed by 2,3-bisphosphoglycerate-dependent phosphoglycerate mutase: Pglym78 (4801166), 4801680, Pglym87 (4802611).

Compounds on the reference map, across all species:
CO2; Ammonia; Pyruvate; Glycine; Glyoxylate; L-Aspartate; L-Serine; L-Tryptophan; L-Cysteine; Tetrahydrofolate; 2-Oxobutanoate; Choline; 5,10-Methylenetetrahydrofolate; Hydroxypyruvate; L-Threonine; 3-Phospho-D-glycerate; Sarcosine; D-Glycerate; L-Homoserine; Creatine; 5-Aminolevulinate; L-Aspartate 4-semialdehyde; Methylglyoxal; Betaine aldehyde; Guanidinoacetate; 2-Phospho-D-glycerate; Betaine; D-Serine; 1,3-Diaminopropane; O-Phospho-L-serine; N,N-Dimethylglycine; O-Phospho-L-homoserine; [Protein]-S8-aminomethyldihydrolipoyllysine; Aminoacetone; Lipoylprotein; L-Cystathionine; Phosphatidylserine; Dihydrolipoylprotein; 4-Phospho-L-aspartate; (R)-1-Aminopropan-2-ol; 3-Phosphonooxypyruvate; L-2,4-Diaminobutanoate; L-2-Amino-3-oxobutanoic acid; L-Allothreonine; Ectoine; N(gamma)-Acetyldiaminobutyrate; 5-Hydroxyectoine; N(alpha)-Acetyl-L-2,4-diaminobutyrate

Modules complete in this genome:
Serine biosynthesis, glycerate-3P => serine (M00020)
Cysteine biosynthesis, homocysteine + serine => cysteine (M00338)
Glycine cleavage system (M00621)

Related pathways:
Glycolysis / Gluconeogenesis; Citrate cycle (TCA cycle); Purine metabolism; Alanine, aspartate and glutamate metabolism; Cysteine and methionine metabolism; Valine, leucine and isoleucine biosynthesis; Arginine and proline metabolism; D-Amino acid metabolism; Glycerophospholipid metabolism; Sphingolipid metabolism; Pyruvate metabolism; Glyoxylate and dicarboxylate metabolism; Propanoate metabolism; Porphyrin metabolism; Sulfur metabolism
